guanosine deoxyribonucleotides de novo biosynthesis I

Organism: Brassica rapa ssp. Pekinensis
Source: ChinesecabbageCyc enzyme list, placed on PMN pathways by enzyme name (computationally predicted pathway/genome database)

Reaction steps:
1. GDP + a reduced thioredoxin => dGDP + an oxidized thioredoxin + H2O (EC 1.17.4.1; GDPREDUCT-RXN)
   enzyme: ribonucleoside-diphosphate reductase, encoded by BRAA03G052210.3.5C, BRAA10G029910.3.5C, BRAA06G039250.3.5C, BRAA06G043700.3.5C, BRAA07G005920.3.5C, BRAA07G009760.3.5C, BRAA07G015840.3.5C, BRAA08G022920.3.5C, BRAA02G038870.3.5C
2. ATP + dGDP => ADP + dGTP (EC 2.7.4.6; DGDPKIN-RXN)
   no enzyme is linked to this step in the database

Genes (9): BRAA03G052210.3.5C, BRAA10G029910.3.5C, BRAA06G039250.3.5C, BRAA06G043700.3.5C, BRAA07G005920.3.5C, BRAA07G009760.3.5C, BRAA07G015840.3.5C, BRAA08G022920.3.5C, BRAA02G038870.3.5C

Identifier: PWY-7226
Pathway class: Guanosine Deoxyribonucleotide De Novo Biosynthesis
Part of: superpathway of purine nucleotides de novo biosynthesis I; superpathway of guanosine nucleotides de novo biosynthesis I
Linked pathways: GDP -> guanosine ribonucleotides de novo biosynthesis
Evidence in the reference record: experimental

Summary (from the reference record of this pathway):
Once the ribonucleoside GDP is formed (see guanosine ribonucleotides de novo biosynthesis), it can be reduced to the deoxy form dGDP by the enzyme ribonucleoside diphosphate reductase. This enzyme can only accept ribonucleoside diphosphates, and are inacative with the mono- or triphosphate forms. dGDP is phosphorylated to the DNA precursor dGTP by the broad-substrate range nucleoside diphosphate kinase. This pathway is universal, and is found in archaea, bacteria, plants, fungi and animals.
